# Lipid metabolism > lipid trafficking > endoplasmic reticulum-plastid lipid transfer > TGD lipid importer complex > substrate binding component TGD2

Organism: Avicennia marina
Source: MapMan bin assignment (PLAZA 5.0)

Genes assigned to this bin (2):
- MSTRG.948
- MSTRG.24953

Identifier: 5.8.2.2.2
Parent bin: Lipid metabolism > lipid trafficking > endoplasmic reticulum-plastid lipid transfer > TGD lipid importer complex
